Organism: Lacticaseibacillus camelliae DSM 22697 = JCM 13995. Proteins placed by automatic annotation (unreviewed entries).

Sub-pathway: FMN from riboflavin (ATP route)
Step 1 of 1: riboflavin kinase (EC 2.7.1.26); FAD synthase (EC 2.7.7.2). Genes: FC75_GL001872 (A0A0R2FA24)
  riboflavin + ATP = FMN + ADP + H(+) [RHEA:14357]
  FMN + ATP + H(+) = FAD + diphosphate [RHEA:17237]

Pathway: FMN biosynthesis (cofactor biosynthesis) in Lacticaseibacillus camelliae DSM 22697 = JCM 13995.
